One subsystem of Gut microbiome atlas model msp_0442, a genome-scale metabolic model of unclassified Flavonifractor (metagenomic species pangenome msp_0442): 18 reactions.
The model file names no subsystems; reactions are grouped by the subsystem or pathway that their identifiers have in BiGG, VMH, KEGG or MetaCyc, so a group may be only a fragment of its pathway.

- NADPH + NH3 + 2-Oxoglutarate + H+ -> H2O + NADP + L-Glutamate in the cytosol. L-Glutamate:NADP+ oxidoreductase (deaminating) (EC 1.4.1.3, 1.4.1.4), no gene assigned.
- ATP + NH3 + L-Glutamate -> ADP + Phosphate + L-Glutamine + H+ in the cytosol. L-Glutamate:ammonia ligase (ADP-forming) (EC 6.3.1.2), no gene assigned.
- NADPH + 2-Oxoglutarate + L-Glutamine + H+ -> NADP + 2 L-Glutamate in the cytosol. L-Glutamate:NADP+ oxidoreductase (transaminating) (EC 1.4.1.13), no gene assigned.
- 2-Oxoglutarate + L-Alanine <-> Pyruvate + L-Glutamate in the cytosol. L-Alanine:2-oxoglutarate aminotransferase (EC 2.6.1.2), no gene assigned.
- L-Glutamate + H+ -> CO2 + GABA in the cytosol. L-Glutamate 1-carboxy-lyase (EC 4.1.1.15, 4.1.1.19), no gene assigned.
- 2-Oxoglutarate + GABA <-> L-Glutamate + 4-Oxobutanoate in the cytosol. 4-Aminobutanoate:2-oxoglutarate aminotransferase (EC 2.6.1.19), no gene assigned.
- 2-Oxoglutarate + L-Aspartate <-> L-Glutamate + Oxaloacetate in the cytosol. L-Aspartate:2-oxoglutarate aminotransferase (EC 2.6.1.1), no gene assigned.
- H2O + NAD + 4-Oxobutanoate -> NADH + Succinate + 2 H+ in the cytosol. Succinate-semialdehyde:NAD+ oxidoreductase (EC 1.2.1.16, 1.2.1.24), no gene assigned.
- H2O + NADP + 4-Oxobutanoate -> NADPH + Succinate + 2 H+ in the cytosol. Succinate-semialdehyde:NADP+ oxidoreductase (EC 1.2.1.16), no gene assigned.
- H2O + L-Glutamine -> NH3 + L-Glutamate in the cytosol. L-Glutamine amidohydrolase (EC 3.5.1.2, 3.5.1.38, 6.3.5.5), no gene assigned.
- L-Glutamine + D-fructose-6-phosphate -> L-Glutamate + D-Glucosamine phosphate in the cytosol. L-Glutamine:D-fructose-6-phosphate aminotransferase (hexose (EC 2.6.1.16), no gene assigned.
- H2O + O2 + L-Aspartate -> NH3 + H2O2 + Oxaloacetate in the cytosol. L-Aspartic acid:oxygen oxidoreductase (deaminating) (EC 1.4.3.2, 1.4.3.16), no gene assigned.
- ATP + NH3 + L-Aspartate -> PPi + AMP + L-Asparagine in the cytosol. L-Aspartate:ammonia ligase (AMP-forming) (EC 6.3.1.1), no gene assigned.
- H2O + L-Asparagine -> NH3 + L-Aspartate in the cytosol. L-Asparagine amidohydrolase (EC 3.5.1.1, 3.5.1.38), no gene assigned.
- L-Aspartate -> NH3 + Fumarate in the cytosol. L-Aspartate ammonia-lyase (EC 3.5.1.38, 4.3.1.1), no gene assigned.
- L-Aspartate <-> D-Aspartate in the cytosol. L-Aspartate racemase (EC 5.1.1.13), no gene assigned.
- ATP + L-Aspartate + Citrulline <-> PPi + AMP + L-Argininosuccinate in the cytosol. L-Citrulline:L-aspartate ligase (AMP-forming) (EC 6.3.4.5), no gene assigned.
- L-Argininosuccinate -> L-Arginine + Fumarate in the cytosol. N-(L-Argininosuccinate) arginie-lyase (EC 4.3.2.1), no gene assigned.

Subsystem: Alanine, aspartate and glutamate metabolism